# Polyamine metabolism > polyamine degradation

Organism: Arabidopsis thaliana
Source: MapMan bin assignment (PLAZA 5.0)

Polyamine metabolism > polyamine degradation > copper-containing amine oxidase (CuAO) (8):
AO1, AT1G31670, AT1G31690, AT1G31710, AT3G43670, AT4G12280, AT4G12290, CuAO1

Polyamine metabolism > polyamine degradation > FAD-dependent polyamine oxidase activities (5):
PAO2, PAO4, PAO5, PAO1, PAO3

Identifier: 8.5
Parent bin: Polyamine metabolism
Child terms with annotated genes: Polyamine metabolism > polyamine degradation > copper-containing amine oxidase (CuAO) (8); Polyamine metabolism > polyamine degradation > FAD-dependent polyamine oxidase activities (5)
